Carbohydrate-active enzymes of one genome, by CAZy family (locus or protein name [GenBank protein]).
Glycoside Hydrolases (GH) in 56 proteins; GlycosylTransferases (GT) in 56 proteins; Carbohydrate Esterases (CE) in 3 proteins; Auxiliary Activitys (AA) in 3 proteins; Carbohydrate-Binding Modules (CBM) in 12 proteins

GH1 (3): OI978_02555 [WIJ64899.1]; OI978_05990 (AscB) [WIJ65519.1]; OI978_20495 [WIJ63199.1]
GH2 (3): OI978_16390 [WIJ62456.1]; OI978_23330 (EbgA) [WIJ63713.1]; OI978_20200 [WIJ63148.1]
GH3 (3): OI978_23590 (NagZ) [WIJ63760.1]; OI978_26985 (BglX) [WIJ64383.1]; OI978_19500 [WIJ63023.1]
GH4 (1): OI978_08090 [WIJ65904.1]
GH8 (1): OI978_05850 (BcsZ) [WIJ65498.1]
GH13 (3): OI978_26895 (AmyA) [WIJ64366.1]; OI978_06345 [WIJ65580.1]; OI978_04220 (TreC) [WIJ65209.1]
GH18 (2): OI978_18850 [WIJ62906.1]; OI978_05930 [WIJ65511.1]
GH18+CBM12 (1): OI978_00535 [WIJ64530.1]
GH18+CBM5 (1): OI978_14425 [WIJ62100.1]
GH20 (2): OI978_04200 [WIJ65205.1]; OI978_00490 [WIJ64521.1]
GH23 (7): OI978_13390 (MltF) [WIJ66876.1]; OI978_09970 [WIJ66255.1]; OI978_22470 [WIJ63553.1]; OI978_20845 [WIJ67040.1]; OI978_28200 [WIJ67262.1]; OI978_10635 (MltC) [WIJ66362.1]; OI978_03365 (SltY) [WIJ66903.1]
GH23+CBM50+CBM50 (1): OI978_02315 (MltD) [WIJ64863.1]
GH24 (8): OI978_21510 [WIJ63389.1]; OI978_13730 [WIJ66977.1]; OI978_20940 [WIJ63280.1]; OI978_15630 [WIJ62316.1]; OI978_25095 [WIJ64032.1]; OI978_09650 [WIJ66195.1]; OI978_02420 [WIJ64878.1]; OI978_24210 [WIJ63872.1]
GH31 (1): OI978_13890 [WIJ61997.1]
GH32 (2): OI978_10025 [WIJ66955.1]; OI978_22750 [WIJ63604.1]
GH63 (1): OI978_23345 (YgjK) [WIJ63716.1]
GH73 (1): OI978_17660 (FlgJ) [WIJ62687.1]
GH77 (1): OI978_07875 (MalQ) [WIJ65861.1]
GH102 (1): OI978_12340 (MltA) [WIJ66678.1]
GH103 (2): OI978_18700 [WIJ62877.1]; OI978_14875 (MltB) [WIJ62178.1]
GH123 (1): OI978_21160 (fragment) [WIJ63321.1]
GH186 (1): OI978_23950 [WIJ63824.1]
GHnc (5): OI978_27740 [WIJ67124.1]; OI978_28410 [WIJ67345.1]; OI978_17110 [WIJ62586.1]; OI978_11700 [WIJ66561.1]; OI978_23680 (MltG) [WIJ63775.1]
GT1 (1): OI978_03200 [WIJ66900.1]
GT2 (14): OI978_25775 [WIJ64160.1]; OI978_06935 [WIJ65690.1]; OI978_20790 [WIJ63254.1]; OI978_25900 [WIJ64183.1]; OI978_18050 [WIJ62759.1]; OI978_18060 [WIJ62761.1]; OI978_14860 (PgaC) [WIJ62175.1]; OI978_05875 (BcsA) [WIJ65500.1]; OI978_25770 [WIJ64159.1]; OI978_22330 (ArnC) [WIJ63533.1]; OI978_23945 (MdoH) [WIJ63823.1]; OI978_06895 [WIJ65682.1]; OI978_18400 [WIJ62823.1]; OI978_20235 [WIJ63154.1]
GT4 (8): OI978_06915 [WIJ65686.1]; OI978_25845 [WIJ64174.1]; OI978_06910 [WIJ65685.1]; OI978_25890 [WIJ67093.1]; OI978_18055 [WIJ62760.1]; OI978_25865 [WIJ67092.1]; OI978_25850 [WIJ64175.1]; OI978_06945 [WIJ65692.1]
GT5 (1): OI978_07835 (GlgA) [WIJ65853.1]
GT9 (7): OI978_21820 [WIJ63448.1]; OI978_06950 (RfaC) [WIJ65693.1]; OI978_06920 (RfaQ) [WIJ65687.1]; OI978_06905 [WIJ65684.1]; OI978_06930 [WIJ65689.1]; OI978_16495 [WIJ62474.1]; OI978_06955 (RfaF) [WIJ65694.1]
GT19 (1): OI978_12515 (LpxB) [WIJ66712.1]
GT20 (1): OI978_03890 (fragment) [WIJ65149.1]
GT26 (1): OI978_05740 (RffM) [WIJ65476.1]
GT28 (1): OI978_02945 (MurG) [WIJ64973.1]
GT30 (1): OI978_06900 (WaaA) [WIJ65683.1]
GT35 (3): OI978_07840 (GlgP) [WIJ65854.1]; OI978_07870 (MalP) [WIJ65860.1]; OI978_20165 [WIJ63142.1]
GT51 (4): OI978_10930 (MrcB) [WIJ66418.1]; OI978_12415 (PbpC) [WIJ66693.1]; OI978_07985 (MrcA) [WIJ65883.1]; OI978_09335 (MtgA) [WIJ66137.1]
GT56 (1): OI978_05750 [WIJ65478.1]
GT73 (1): OI978_16485 [WIJ62472.1]
GT83 (1): OI978_22315 (ArnT) [WIJ63531.1]
GT111 (1): OI978_25895 [WIJ64182.1]
GT119 (2): OI978_02950 (FtsW) [WIJ64974.1]; OI978_00685 (MrdB) [WIJ64553.1]
GT120 (1): OI978_05745 (WzyE) [WIJ65477.1]
GT121 (3): OI978_09020 [WIJ66076.1]; OI978_16490 [WIJ62473.1]; OI978_06940 [WIJ65691.1]
GTnc (3): OI978_23130 [WIJ63675.1]; OI978_00710 [WIJ64558.1]; OI978_25835 [WIJ64172.1]
CE4+GH153 (1): OI978_14855 (PgaB) [WIJ62174.1]
CE9 (1): OI978_00520 (NagA) [WIJ64527.1]
CE11 (1): OI978_02915 (LpxC) [WIJ64967.1]
AA10 (2): OI978_14415 [WIJ62098.1]; OI978_16835 [WIJ62534.1]
AA10+CBM73 (1): OI978_01335 (GbpA) [WIJ64679.1]
CBM34+GH13 (1): OI978_01700 (MalZ) [WIJ64748.1]
CBM48+GH13 (2): OI978_07825 (GlgX) [WIJ65851.1]; OI978_07820 (GlgB) [WIJ65850.1]
CBM50 (4): OI978_18240 (LysM) [WIJ62792.1]; OI978_18605 (MepM) [WIJ62859.1]; OI978_11975 (ActS) [WIJ66613.1]; OI978_02595 (NlpD) [WIJ64906.1]
CBM50+CBM50 (1): OI978_04770 (AmiB) [WIJ65311.1]

The entry described above is Serratia nevei 2017-45-174.